Organism: Cohaesibacter gelatinilyticus. Proteins placed by automatic annotation (unreviewed entries).

Sub-pathway: 4-methyl-5-(2-phosphoethyl)-thiazole from 5-(2-hydroxyethyl)-4-methylthiazole
Step 1 of 1: hydroxyethylthiazole kinase (EC 2.7.1.50). Genes: thiM (SAMN06265368_0495, A0A285NB55)
  5-(2-hydroxyethyl)-4-methylthiazole + ATP = 4-methyl-5-(2-phosphooxyethyl)-thiazole + ADP + H(+) [RHEA:24212]

Sub-pathway: thiamine phosphate from 4-amino-2-methyl-5-diphosphomethylpyrimidine and 4-methyl-5-(2-phosphoethyl)-thiazole
Step 1 of 1: thiamine phosphate synthase (EC 2.5.1.3). Genes: SAMN06265368_4772 (A0A285PK55)
  4-methyl-5-(2-phosphooxyethyl)-thiazole + 4-amino-2-methyl-5-(diphosphooxymethyl)pyrimidine + H(+) = thiamine phosphate + diphosphate [RHEA:22328]
  2-[(2R,5Z)-2-carboxy-4-methylthiazol-5(2H)-ylidene]ethyl phosphate + 4-amino-2-methyl-5-(diphosphooxymethyl)pyrimidine + 2 H(+) = thiamine phosphate + CO2 + diphosphate [RHEA:47844]
  2-(2-carboxy-4-methylthiazol-5-yl)ethyl phosphate + 4-amino-2-methyl-5-(diphosphooxymethyl)pyrimidine + 2 H(+) = thiamine phosphate + CO2 + diphosphate [RHEA:47848]
Step 1 of 1: thiamine phosphate synthase (EC 2.5.1.3). Genes: thiE (SAMN06265368_0494, A0A285NFI8)
  2-[(2R,5Z)-2-carboxy-4-methylthiazol-5(2H)-ylidene]ethyl phosphate + 4-amino-2-methyl-5-(diphosphooxymethyl)pyrimidine + 2 H(+) = thiamine phosphate + CO2 + diphosphate [RHEA:47844]
  2-(2-carboxy-4-methylthiazol-5-yl)ethyl phosphate + 4-amino-2-methyl-5-(diphosphooxymethyl)pyrimidine + 2 H(+) = thiamine phosphate + CO2 + diphosphate [RHEA:47848]
  4-methyl-5-(2-phosphooxyethyl)-thiazole + 4-amino-2-methyl-5-(diphosphooxymethyl)pyrimidine + H(+) = thiamine phosphate + diphosphate [RHEA:22328]

Sub-pathway: thiamine diphosphate from thiamine phosphate
Step 1 of 1: thiamine-phosphate kinase (EC 2.7.4.16). Genes: thiL (SAMN06265368_0871, A0A285NEN0)
  thiamine phosphate + ATP = thiamine diphosphate + ADP [RHEA:15913]

Not placed at a step:
Member: phosphomethylpyrimidine synthase (EC 4.1.99.17). Genes: thiC (SAMN06265368_3867, A0A285PHP6)
  5-amino-1-(5-phospho-beta-D-ribosyl)imidazole + S-adenosyl-L-methionine = 4-amino-2-methyl-5-(phosphooxymethyl)pyrimidine + CO + 5'-deoxyadenosine + formate + L-methionine + 3 H(+) [RHEA:24840]
Member: thiazole synthase (EC 2.8.1.10). Genes: thiG (SAMN06265368_4773, A0A285PJQ1)
  [ThiS sulfur-carrier protein]-C-terminal-Gly-aminoethanethioate + 2-iminoacetate + 1-deoxy-D-xylulose 5-phosphate = [ThiS sulfur-carrier protein]-C-terminal Gly-Gly + 2-[(2R,5Z)-2-carboxy-4-methylthiazol-5(2H)-ylidene]ethyl phosphate + 2 H2O + H(+) [RHEA:26297]
Member: aminopyrimidine aminohydrolase (EC 3.5.99.2). Genes: SAMN06265368_0491 (A0A285NCI4), SAMN06265368_0183 (A0A285NCN1)
  4-amino-5-aminomethyl-2-methylpyrimidine + H2O = 4-amino-5-hydroxymethyl-2-methylpyrimidine + NH4(+) [RHEA:31799]
  thiamine + H2O = 5-(2-hydroxyethyl)-4-methylthiazole + 4-amino-5-hydroxymethyl-2-methylpyrimidine + H(+) [RHEA:17509]
Other members. Genes: SAMN06265368_0493 (A0A285NCM4)

Pathway: thiamine diphosphate biosynthesis (cofactor biosynthesis) in Cohaesibacter gelatinilyticus.
